# Pp3c3_8880 targets

Organism: Physcomitrella patens
Source: PlantRegMap
Method: promoter scan with the factor's binding motif, no further support

Genes with the motif in their promoter (249):
Pp3c23_7840, Pp3c1_6280, Pp3c4_26000, Pp3c14_10, Pp3c1_22620, Pp3c14_21790, Pp3c16_4940, Pp3c9_3300, Pp3c13_21030, Pp3c14_9430, Pp3c8_13160, Pp3c13_13660, Pp3c4_31950, Pp3c1_18260, Pp3c8_19160, Pp3c25_1480, Pp3c27_7720, Pp3c11_17810, Pp3c23_8400, Pp3c17_13784, Pp3c5_21370, Pp3c26_10130, Pp3c9_2910, Pp3c15_21430, Pp3c22_9220,
Pp3c1_21890, Pp3c9_4201, Pp3c12_17590, Pp3c14_17280, Pp3c20_5650, Pp3c12_8960, Pp3c10_4410, Pp3c20_8020, Pp3c22_15530, Pp3c1_24280, Pp3c7_10014, Pp3c23_15510, Pp3c12_22770, Pp3c14_3360, Pp3c4_17870, Pp3c16_10420, Pp3c27_5410, Pp3c21_22380, Pp3c9_14900, Pp3c11_3540, Pp3c18_1950, Pp3c4_25396, Pp3c17_13031, Pp3c14_3850, Pp3c15_20900,
Pp3c14_3310, Pp3c18_17791, Pp3c2_36900, Pp3c1_10090, Pp3c23_20410, Pp3c5_4949, Pp3c15_22070, Pp3c25_14960, Pp3c5_15430, Pp3c9_720, Pp3s32_620, Pp3c1_12640, Pp3c17_19240, Pp3c18_12630, Pp3c2_7940, Pp3c21_11360, Pp3s32_630, Pp3c22_15560, Pp3c9_3371, Pp3c9_4200, Pp3c2_23490, Pp3c11_6240, Pp3c12_25940, Pp3c7_27059, Pp3c6_28670,
Pp3c1_17990, Pp3c1_41580, Pp3c10_25280, Pp3c6_15720, Pp3c27_6100, Pp3c14_16580, Pp3c2_26790, Pp3c19_20920, Pp3c2_23494, Pp3c7_22190, Pp3c18_4290, Pp3c23_14490, Pp3c5_9900, Pp3c2_150, Pp3c9_15350, Pp3c27_8140, Pp3c11_14178, Pp3c15_9500, Pp3c26_10501, PpGLP1b, Pp3c9_26170, Pp3c6_26780, Pp3c5_2860, Pp3c7_24240, Pp3c15_25620,
Pp3c5_13770, Pp3c18_1929, Pp3c1_8480, Pp3c11_23942, Pp3c9_3800, Pp3c12_14320, Pp3c7_1710, Pp3c13_1500, Pp3c24_9770, Pp3c20_16040, Pp3c14_17370, Pp3c5_22500, Pp3c26_4380, Pp3c2_5380, Pp3c23_11590, Pp3c24_89, Pp3c19_10730, Pp3c17_13030, Pp3c3_29470, Pp3c3_37560, Pp3c4_23770, Pp3c16_4930, Pp3s30_860, Pp3c23_3430, Pp3c24_6130,
Pp3c17_11970, Pp3c10_14790, Pp3c12_26180, Pp3c5_23360, Pp3c26_8880, Pp3c15_21940, Pp3c9_12500, Pp3c8_7000, Pp3c12_16600, Pp3c14_1560, Pp3c24_8340, Pp3c23_1480, Pp3c16_11709, Pp3c17_10200, Pp3c22_6140, Pp3c3_7980, Pp3c13_2130, Pp3c7_20950, Pp3c2_26900, Pp3c14_24540, Pp3c24_6580, Pp3c23_10050, Pp3s42_170, Pp3c2_23480, Pp3c2_27350,
Pp3c3_16910, Pp3s46_310, Pp3c1_37440, Pp3c9_12710, Pp3c7_14500, Pp3c18_17079, Pp3c27_3614, Pp3c3_21718, Pp3c26_870, Pp3c19_16860, Pp3c2_8820, Pp3c9_25140, Pp3c24_6930, Pp3c10_25160, Pp3c2_29970, Pp3c25_3820, Pp3c2_5490, Pp3s30_870, Pp3c24_19460, Pp3c16_5110, Pp3c18_4860, Pp3c24_12310, Pp3c13_10510, Pp3c6_20320, Pp3c20_8810,
Pp3c21_5710, Pp3c14_3311, Pp3c17_19680, Pp3c3_14940, Pp3c8_16520, Pp3c10_10570, Pp3c17_5390, Pp3c2_26770, Pp3c27_2019, Pp3c4_19510, Pp3c4_4881, Pp3c17_14820, PpGLP1a, Pp3c20_17750, Pp3c11_5070, Pp3c6_19200, Pp3c11_23370, Pp3c20_19070, Pp3c8_11300, Pp3c2_12670, Pp3c2_24860, Pp3c2_17560, Pp3c16_14340, Pp3c5_21490, Pp3c11_17490,
Pp3c2_4080, Pp3c4_19720, Pp3c17_490, Pp3c1_29130, Pp3c4_16360, Pp3c1_29050, Pp3c10_14420, Pp3c1_1860, Pp3c1_7420, Pp3c9_3350, Pp3c2_27280, Pp3c16_8790, Pp3c4_11370, Pp3c2_19980, Pp3s30_31, Pp3c10_21900, Pp3c14_19000, Pp3c1_18259, Pp3c23_10052, Pp3c20_10150, Pp3c3_5650, Pp3c18_12340, Pp3c7_3021, Pp3c2_37740, Pp3c21_17680,
Pp3c24_8090, Pp3c16_17780, Pp3c26_1140, Pp3c14_26050, Pp3c11_1480, Pp3c16_5100, Pp3s46_40, Pp3c21_10560, Pp3c10_7980, Pp3c15_20050, Pp3c18_4970, Pp3c9_21990, Pp3c9_3580, Pp3c7_24089, Pp3c23_11310, Pp3c12_24875, Pp3c16_80, Pp3c17_5550, Pp3c15_25623, Pp3c6_26190, Pp3c10_2460, Pp3c27_8732, Pp3c18_12640, Pp3c22_20970
